Organism: Streptomyces coryli. Proteins placed by automatic annotation (unreviewed entries).

Sub-pathway: dimethylallyl diphosphate from (2E)-4-hydroxy-3-methylbutenyl diphosphate
Step 1 of 1: 4-hydroxy-3-methylbut-2-enyl diphosphate reductase (EC 1.17.7.4). Genes: ispH (G5C51_29970, A0A6G4U796)
  isopentenyl diphosphate + 2 oxidized [2Fe-2S]-[ferredoxin] + H2O = (2E)-4-hydroxy-3-methylbut-2-enyl diphosphate + 2 reduced [2Fe-2S]-[ferredoxin] + 2 H(+) [RHEA:24488]
  dimethylallyl diphosphate + 2 oxidized [2Fe-2S]-[ferredoxin] + H2O = (2E)-4-hydroxy-3-methylbut-2-enyl diphosphate + 2 reduced [2Fe-2S]-[ferredoxin] + 2 H(+) [RHEA:24825]

Sub-pathway: dimethylallyl diphosphate from isopentenyl diphosphate
Step 1 of 1: isopentenyl-diphosphate Delta-isomerase (EC 5.3.3.2). Genes: idi (G5C51_00740, A0A6G4TTL1)
  isopentenyl diphosphate = dimethylallyl diphosphate [RHEA:23284]

Pathway: dimethylallyl diphosphate biosynthesis (isoprenoid biosynthesis) in Streptomyces coryli.
